A KEGG organism pathway
Organism: Roseomonas gilardii (Prokaryotes > Bacteria > Alphaproteobacteria > Roseomonas)
Genes are placed on KEGG's reference pathway by orthology. The organism may not use every step.

Reaction sequence 1
Step 1: Catechol => cis,cis-Muconate. Catechol + Oxygen <=> cis,cis-Muconate (R00817, EC 1.13.11.1). Catalysed by catechol 1,2-dioxygenase: RGI145_20860.
Step 2: cis,cis-Muconate <=> (S)-5-Oxo-2,5-dihydrofuran-2-acetate (R06989, EC 5.5.1.1). Catalysed by muconate cycloisomerase: RGI145_05910, RGI145_20855.
Step 3: (S)-5-Oxo-2,5-dihydrofuran-2-acetate <=> 2-Oxo-2,3-dihydrofuran-5-acetate (R06990, EC 5.3.3.4). Catalysed by muconolactone D-isomerase: RGI145_20850.
Step 4: 2-Oxo-2,3-dihydrofuran-5-acetate => 3-Oxoadipate. 2-Oxo-2,3-dihydrofuran-5-acetate + H2O <=> 3-Oxoadipate (R02991, EC 3.1.1.24). Catalysed by 3-oxoadipate enol-lactonase: RGI145_07095; 3-oxoadipate enol-lactonase / 4-carboxymuconolactone decarboxylase: RGI145_19280.

Further reactions
Cyclohexane-1-carboxylate => trans-4-Hydroxycyclohexanecarboxylate. Cyclohexane-1-carboxylate + 2 Reduced ferredoxin + Oxygen + 2 H+ <=> trans-4-Hydroxycyclohexanecarboxylate + 2 Oxidized ferredoxin + H2O (R13327, EC 1.14.15.40). Catalysed by ferredoxin, 2Fe-2S: RGI145_05180.
2-Hydroxy-2,4-pentadienoate => 4-Hydroxy-2-oxopentanoate. 2-Hydroxy-2,4-pentadienoate + H2O <=> 4-Hydroxy-2-oxopentanoate (R02601, EC 4.2.1.80). Catalysed by 2-keto-4-pentenoate hydratase: RGI145_10225.
2-Hydroxymuconate <=> gamma-Oxalocrotonate (R03966, EC 5.3.2.6). Catalysed by 4-oxalocrotonate tautomerase: RGI145_03635, RGI145_10700, RGI145_22145.
3-Oxoadipate => 3-Oxoadipyl-CoA. Succinyl-CoA + 3-Oxoadipate <=> Succinate + 3-Oxoadipyl-CoA (R02990, EC 2.8.3.6). Catalysed by 3-oxoadipate CoA-transferase, alpha subunit: RGI145_19270; 3-oxoadipate CoA-transferase, beta subunit: RGI145_19265.
3-Oxoadipyl-CoA => Succinyl-CoA + Acetyl-CoA. Succinyl-CoA + Acetyl-CoA <=> CoA + 3-Oxoadipyl-CoA (R00829, EC 2.3.1.16, 2.3.1.174). Catalysed by acetyl-CoA acyltransferase: RGI145_00225, RGI145_00960; 3-oxoadipyl-CoA thiolase: RGI145_19260.
3-Oxoadipate => Succinyl-CoA. 3-Oxoadipate + Acetyl-CoA <=> Acetoacetate + Succinyl-CoA (R13360, EC 2.3.1.318). Catalysed by 3-oxoadipate:acetyl-CoA acetyltransferase: RGI145_19255.
3,4-Dihydroxybenzoate => 3-Carboxy-cis,cis-muconate. 3,4-Dihydroxybenzoate + Oxygen <=> 3-Carboxy-cis,cis-muconate (R01631, EC 1.13.11.3). Catalysed by protocatechuate 3,4-dioxygenase, alpha subunit: RGI145_15440; protocatechuate 3,4-dioxygenase, beta subunit: RGI145_15445.
3-Carboxy-cis,cis-muconate => 2-Carboxy-2,5-dihydro-5-oxofuran-2-acetate. 2-Carboxy-2,5-dihydro-5-oxofuran-2-acetate <=> 3-Carboxy-cis,cis-muconate (R03307, EC 5.5.1.2). Catalysed by 3-carboxy-cis,cis-muconate cycloisomerase: RGI145_19275, RGI145_23940.
2-Carboxy-2,5-dihydro-5-oxofuran-2-acetate <=> 2-Oxo-2,3-dihydrofuran-5-acetate. 2-Carboxy-2,5-dihydro-5-oxofuran-2-acetate <=> 2-Oxo-2,3-dihydrofuran-5-acetate + CO2 (R03470, EC 4.1.1.44). Catalysed by 4-carboxymuconolactone decarboxylase: RGI145_01605; 3-oxoadipate enol-lactonase / 4-carboxymuconolactone decarboxylase: RGI145_19280.
Parapyruvate => Pyruvate. Parapyruvate <=> 2 Pyruvate (R00008, EC 4.1.3.17). Catalysed by 4-hydroxy-4-methyl-2-oxoglutarate aldolase: RGI145_13495, RGI145_21165.
4-Hydroxybenzoate <=> 3,4-Dihydroxybenzoate. 4-Hydroxybenzoate + Oxygen + NADPH + H+ <=> 3,4-Dihydroxybenzoate + NADP+ + H2O (R01298, EC 1.14.13.2). Catalysed by p-hydroxybenzoate 3-monooxygenase: RGI145_19340.
Pimeloyl-CoA => 6-Carboxyhex-2-enoyl-CoA. Pimeloyl-CoA + NAD+ <=> 6-Carboxyhex-2-enoyl-CoA + NADH + H+ (R05311, EC 1.3.1.62). Catalysed by pimeloyl-CoA dehydrogenase large subunit: RGI145_00220; pimeloyl-CoA dehydrogenase small subunit: RGI145_00215.
3-Hydroxypimeloyl-CoA => 3-Oxopimeloyl-CoA. 3-Hydroxypimeloyl-CoA + NAD+ <=> 3-Oxopimeloyl-CoA + NADH + H+ (R05305, EC 1.1.1.35). Catalysed by 3-hydroxyacyl-CoA dehydrogenase: RGI145_00235, RGI145_00955.
3-Oxopimeloyl-CoA => Glutaryl-CoA. 3-Oxopimeloyl-CoA + CoA <=> Glutaryl-CoA + Acetyl-CoA (R05586, EC 2.3.1.16). Catalysed by acetyl-CoA acyltransferase: RGI145_00225, RGI145_00960.
Glutaryl-CoA => Crotonoyl-CoA. Glutaryl-CoA + Electron-transferring flavoprotein <=> Crotonoyl-CoA + Reduced electron-transferring flavoprotein + CO2 (R02488, EC 1.3.8.6). Catalysed by glutaryl-CoA dehydrogenase: RGI145_00200, RGI145_12125.
Crotonoyl-CoA => (S)-3-Hydroxybutanoyl-CoA. (S)-3-Hydroxybutanoyl-CoA <=> Crotonoyl-CoA + H2O (R03026, EC 4.2.1.17). Catalysed by enoyl-CoA hydratase: RGI145_12055.
(S)-3-Hydroxybutanoyl-CoA => Acetoacetyl-CoA. (S)-3-Hydroxybutanoyl-CoA + NADP+ <=> Acetoacetyl-CoA + NADPH + H+ (R01976, EC 1.1.1.157). Catalysed by 3-hydroxybutyryl-CoA dehydrogenase: RGI145_04075.
Acetoacetyl-CoA => Acetyl-CoA. 2 Acetyl-CoA <=> CoA + Acetoacetyl-CoA (R00238, EC 2.3.1.16, 2.3.1.9). Catalysed by acetyl-CoA C-acetyltransferase: RGI145_00225, RGI145_18540, RGI145_19985; acetyl-CoA acyltransferase: RGI145_00225, RGI145_00960.
2-Pyrone-4,6-dicarboxylate => (1E)-4-Oxobut-1-ene-1,2,4-tricarboxylate. 2-Pyrone-4,6-dicarboxylate + H2O <=> (1E)-4-Oxobut-1-ene-1,2,4-tricarboxylate (R04277, EC 3.1.1.57). Catalysed by 2-pyrone-4,6-dicarboxylate lactonase: RGI145_21145.
(1E)-4-Oxobut-1-ene-1,2,4-tricarboxylate => 4-Carboxy-4-hydroxy-2-oxoadipate. 4-Carboxy-4-hydroxy-2-oxoadipate <=> (1E)-4-Oxobut-1-ene-1,2,4-tricarboxylate + H2O (R04478, EC 4.2.1.83). Catalysed by 4-oxalmesaconate hydratase: RGI145_02075, RGI145_16730.
4-Carboxy-4-hydroxy-2-oxoadipate <=> Oxaloacetate + Pyruvate (R00350, EC 4.1.3.17). Catalysed by 4-hydroxy-4-methyl-2-oxoglutarate aldolase: RGI145_13495, RGI145_21165.
Benzoate => (1R,6S)-1,6-Dihydroxycyclohexa-2,4-diene-1-carboxylate. Benzoate + NADH + H+ + Oxygen <=> (1R,6S)-1,6-Dihydroxycyclohexa-2,4-diene-1-carboxylate + NAD+ (R05621, EC 1.14.12.10). Catalysed by benzoate/toluate 1,2-dioxygenase subunit alpha: RGI145_20880; benzoate/toluate 1,2-dioxygenase subunit beta: RGI145_20875; benzoate/toluate 1,2-dioxygenase reductase component: RGI145_20870.
(1R,6S)-1,6-Dihydroxycyclohexa-2,4-diene-1-carboxylate => Catechol. (1R,6S)-1,6-Dihydroxycyclohexa-2,4-diene-1-carboxylate + NAD+ <=> Catechol + NADH + CO2 + H+ (R00813, EC 1.3.1.25). Catalysed by dihydroxycyclohexadiene carboxylate dehydrogenase: benD (RGI145_20865).
Benzoate => (1R,6S)-1,6-Dihydroxycyclohexa-2,4-diene-1-carboxylate. Benzoate + NADPH + H+ + Oxygen <=> (1R,6S)-1,6-Dihydroxycyclohexa-2,4-diene-1-carboxylate + NADP+ (R05622, EC 1.14.12.10). Catalysed by benzoate/toluate 1,2-dioxygenase subunit alpha: RGI145_20880; benzoate/toluate 1,2-dioxygenase subunit beta: RGI145_20875; benzoate/toluate 1,2-dioxygenase reductase component: RGI145_20870.
Resorcinol => Benzene-1,2,4-triol. Resorcinol + FADH2 + Oxygen <=> Benzene-1,2,4-triol + FAD + H2O (R11348, EC 1.14.14.27). Catalysed by resorcinol 4-hydroxylase (FADH2): RGI145_20905.

Name of this pathway: Benzoate degradation - Roseomonas gilardii
KEGG pathway rgi00362
Class: Metabolism > Xenobiotics biodegradation and metabolism

Modules complete in this genome
Benzoate degradation, benzoate => catechol / methylbenzoate => methylcatechol (M00551)
Catechol ortho-cleavage, catechol => 3-oxoadipate (M00568)
